A KEGG organism pathway
Organism: Pelosinus fermentans (Prokaryotes > Bacteria > other Bacillota > Pelosinus)
Projected from a reference pathway through KEGG orthologs, so not all of it need apply to this organism.

[Reaction sequence 1]
1) Nitrate => Nitrite. Nitrite + Acceptor + H2O <=> Nitrate + Reduced acceptor (R00798, EC 1.7.99.-). Catalysed by nitrate reductase / nitrite oxidoreductase, alpha subunit: JBW_02788; nitrate reductase / nitrite oxidoreductase, beta subunit: JBW_02787; nitrate reductase gamma subunit: JBW_02785. Alternatively: Nitrate + Hydroquinone <=> Nitrite + Quinone + H2O (R09497, EC 1.7.5.1). Catalysed by nitrate reductase / nitrite oxidoreductase, alpha subunit: JBW_02788; nitrate reductase / nitrite oxidoreductase, beta subunit: JBW_02787; nitrate reductase gamma subunit: JBW_02785.
2) Nitrite => Ammonia. Ammonia + 2 H2O + 6 Ferricytochrome c <=> Nitrite + 6 Ferrocytochrome c + 6 H+ (R05712, EC 1.7.2.2). Catalysed by nitrite reductase (cytochrome c-552): JBW_02810, JBW_00801; cytochrome c nitrite reductase small subunit: JBW_02811, JBW_00800.

[Further reactions]
- Nitrogen => Ammonia. 16 ATP + Nitrogen + 8 Reduced ferredoxin + 8 H+ + 16 H2O <=> 16 Orthophosphate + 16 ADP + 8 Oxidized ferredoxin + 2 Ammonia + Hydrogen (R05185, EC 1.18.6.1). Catalysed by nitrogenase delta subunit: JBW_01014; nitrogenase molybdenum-iron protein alpha chain: JBW_01013, JBW_04463; nitrogenase iron protein NifH: JBW_01010, JBW_03495, JBW_00232, JBW_04466; nitrogenase molybdenum-iron protein beta chain: JBW_01015, JBW_04462.
- Nitric oxide => Nitrous oxide. 2 Nitric oxide + 2 Ferrocytochrome c + 2 H+ <=> Nitrous oxide + 2 Ferricytochrome c + H2O (R00294, EC 1.7.2.5). Catalysed by nitric oxide reductase subunit C: JBW_03165; nitric oxide reductase subunit B: JBW_03164.
- Carbamoyl phosphate => Carbamate. ATP + Carbamate <=> ADP + Carbamoyl phosphate (R01395, EC 2.7.2.2). Catalysed by carbamate kinase: JBW_02531.
- Ammonia => L-Glutamine. ATP + L-Glutamate + Ammonia <=> ADP + Orthophosphate + L-Glutamine (R00253, EC 6.3.1.2). Catalysed by glutamine synthetase: JBW_02716, JBW_02717.
- L-Glutamate <=> Ammonia. L-Glutamate + NADP+ + H2O <=> 2-Oxoglutarate + Ammonia + NADPH + H+ (R00248, EC 1.4.1.13). Catalysed by glutamate synthase (NADPH) large chain: JBW_04748; glutamate synthase (NADPH) small chain: JBW_04262, JBW_01647.
- L-Glutamine => L-Glutamate. 2 L-Glutamate + NADP+ <=> L-Glutamine + 2-Oxoglutarate + NADPH + H+ (R00114, EC 1.4.1.13). Catalysed by glutamate synthase (NADPH) large chain: JBW_04748; glutamate synthase (NADPH) small chain: JBW_04262, JBW_01647.
- CO2 => HCO3-. HCO3- + H+ <=> CO2 + H2O (R10092, EC 4.2.1.1). Catalysed by carbonic anhydrase: JBW_02151, JBW_00883.
- Hydroxylamine => Ammonia. Ammonia + NAD+ + H2O <=> Hydroxylamine + NADH + H+ (R00143, EC 1.7.99.1). Catalysed by hydroxylamine reductase: JBW_04443, JBW_04073.

[Other genes on the map]
- JBW_02789: major facilitator superfamily MFS_1 [K02575]

Name of this pathway: Nitrogen metabolism - Pelosinus fermentans
KEGG pathway pft00910
Class: Metabolism > Energy metabolism

[Modules complete in this genome]
- Dissimilatory nitrate reduction, nitrate => ammonia (M00530)
- Nitrogen fixation, nitrogen => ammonia (M00175)
